Methylglyoxal Metabolism in Mycobacterium parmense DSM 44553
Subsystem of EMBL GEMs Mycobacterium parmense DSM 44553, a genome-scale metabolic model of Mycobacterium parmense DSM 44553. It holds 4 reactions and 5 genes.
The model file names no subsystems; reactions are grouped by the subsystem or pathway that their identifiers have in BiGG, VMH, KEGG or MetaCyc, so a group may be only a fragment of its pathway.

1. Methylglyoxal synthase (MGSA), EC 4.2.3.3
   Dihydroxyacetone phosphate → Methylglyoxal + Phosphate  (cytosol)
   Genes: WP_085271063.1 (can also be spontaneous)

2. Aldose reductase (methylglyoxal) (ALR2), EC 1.1.1.-
   H+ + Methylglyoxal + NADPH → Acetol + NADP+  (cytosol)
   Genes: WP_085268345.1 or WP_085269833.1

3. Lactoylglutathione lyase (LGTHL), EC 4.4.1.5
   Reduced glutathione + Methylglyoxal → (R)-S-Lactoylglutathione  (cytosol)
   Genes: WP_085271835.1

4. Hydroxyacylglutathione hydrolase (GLYOX), EC 3.1.2.6
   H2O + (R)-S-Lactoylglutathione → Reduced glutathione + H+ + D-Lactate  (cytosol)
   Genes: WP_085271886.1

Genes: WP_085268345.1, WP_085269833.1, WP_085271886.1, WP_085271835.1, WP_085271063.1